Type III secretion system in Desulfobulbus oralis HOT041ORNL

Genome GCF_002952055.1 (Thermodesulfobacteriota); 1 of 37 orthologous groups present.

- MltE, Lytic murein transglycosylase or regulatory protein (may contain LysM/invasin domain), includes type III secretion system proteins IagB/IpgF/YsaH (COG0741): CAY53_RS02135 (WP_104935731.1, 262 aa), CAY53_RS05115 (WP_104937448.1, 392 aa), CAY53_RS07520 (WP_104936593.1, 459 aa), CAY53_RS08885 (WP_017865676.1, 325 aa), CAY53_RS11540 (WP_104937221.1, 632 aa)
Not found in this genome: FlgN (COG3418), LcrH (COG6021), LcrQ (COG6030), SctA (COG6009), SctB (COG6010), SctD (COG6011), SctE (COG5613), SctF (COG6012), SctG (COG3126), SctI (COG6013), SctJ (COG4669), SctK (COG6014), SctL (COG1317), SctN (COG1157), SctO (COG6015), SctP (COG6016), SctQ (COG1886), SctR (COG4790), SctS (COG4794), SctT (COG4791), SctU (COG4792), SctV (COG4789), SctW (COG6017), SycN (COG6023), TyeA (COG6024), YlqH (COG2257), YopE (COG6025), YopH (COG5599), YopM (COG4886), YopP (COG6026), YopR (COG6028), YopT (COG6029), YscB (COG6020), YscE (COG6019), YscG (COG6018), YscX (COG6022)
